Glycolysis in Microbacterium trichothecenolyticum

Class: Carbohydrate degradation. Proteins placed by automatic annotation (unreviewed entries).

Sub-pathway: D-glyceraldehyde 3-phosphate and glycerone phosphate from D-glucose
Step 2 of 4: glucose-6-phosphate isomerase (EC 5.3.1.9). Genes: pgi (RS82_01282, A0A0M2HAI0)
  alpha-D-glucose 6-phosphate = beta-D-fructose 6-phosphate [RHEA:11816]
Step 3 of 4: 6-phosphofructokinase (EC 2.7.1.11). Genes: pfp (RS82_01001, A0A0M2HHV2)
  beta-D-fructose 6-phosphate + ATP = beta-D-fructose 1,6-bisphosphate + ADP + H(+) [RHEA:16109]
Step 4 of 4: fructose-bisphosphate aldolase (EC 4.1.2.13). Genes: fba (RS82_00571, A0A0M2HJ51)
  beta-D-fructose 1,6-bisphosphate = D-glyceraldehyde 3-phosphate + dihydroxyacetone phosphate [RHEA:14729]

Sub-pathway: D-glyceraldehyde 3-phosphate from glycerone phosphate
Step 1 of 1: triose-phosphate isomerase (EC 5.3.1.1). Genes: tpiA (RS82_01974, A0A0M2HDY9)
  D-glyceraldehyde 3-phosphate = dihydroxyacetone phosphate [RHEA:18585]

Sub-pathway: pyruvate from D-glyceraldehyde 3-phosphate
Step 2 of 5: phosphoglycerate kinase (EC 2.7.2.3). Genes: pgk (RS82_01975, A0A0M2HCI5)
  (2R)-3-phosphoglycerate + ATP = (2R)-3-phospho-glyceroyl phosphate + ADP [RHEA:14801]
Step 3 of 5: phosphoglycerate mutase (2,3-diphosphoglycerate-dependent) (EC 5.4.2.11); phosphoglycerate mutase (2,3-diphosphoglycerate-independent) (EC 5.4.2.12). Genes: gpmA_2 (RS82_01623, A0A0M2HEJ5)
  (2R)-2-phosphoglycerate = (2R)-3-phosphoglycerate [RHEA:15901]
Step 4 of 5: phosphopyruvate hydratase (EC 4.2.1.11). Genes: eno (RS82_00537, A0A0M2HDZ2)
  (2R)-2-phosphoglycerate = phosphoenolpyruvate + H2O [RHEA:10164]
Step 5 of 5: pyruvate kinase (EC 2.7.1.40). Genes: pyk (RS82_03855, A0A0M2H6S1)
  pyruvate + ATP = phosphoenolpyruvate + ADP + H(+) [RHEA:18157]

Not placed at a step:
Other members. Genes: pgiB (RS82_01968, A0A0M2HDU4)
